# PKD1
Organism: Homo sapiens
Modification: phosphorylation
Evidence: text mining, prediction, high-throughput screens or automatic expansion of pathway diagrams; not curated as such by hand; the effect may be indirect
Protein name: Polycystin-1

Proteins and sites reported downstream:
CTNNB1: Thr112 [REACH, Sparser; PMID 22511927]; Thr120 [REACH; PMID 22511927, 26764245]
CTTN: Ser298 [REACH, Sparser; PMID 21680539]; Ser348 [REACH, Sparser; PMID 21680539]
EGFR: Thr678 [REACH; PMID 26465157]
F2R: Ser400 [REACH; PMID 20621068]
HDAC5: Ser259 [REACH, Sparser; PMID 24219103]; Ser498 [REACH, Sparser; PMID 20495562, 24219103]; Ser671 [REACH; PMID 20495562]
HDAC7: Ser155 [Sparser; PMID 21680539]; Ser358 [Sparser; PMID 21680539]; Ser486 [Sparser; PMID 21680539]
IRS1: Ser307 [REACH; PMID 22227580]
JUN: Ser63 [Sparser; PMID 20082306]
KAT7: Thr97 [REACH; PMID 33014433]; Thr331 [REACH; PMID 33014433]
MAP2K4: Thr261 [REACH; PMID 20082306]
MARK2: Ser400 [Sparser; PMID 26848698]
MTOR: Ser2448 [Sparser; PMID 31819177]
NOS1: Ser1417 [REACH, RLIMS-P, Sparser; PMID 24740233]
NOS3: Ser1179 [REACH, Sparser; PMID 24740233]
PAK4: Ser99 [REACH, Sparser; PMID 23841590, 26068882]; Ser474 [REACH; PMID 23841590]
PIK3R1: Ser154 [REACH; PMID 23129748, 24039875]
PKD1: Ser916 [REACH, RLIMS-P; PMID 16651260, 20444281, 21998636, 23028574, 24086585, 24740233, 28228588, 30419840]
PRKAA2: Ser491 [RLIMS-P; PMID 26797128]
RABEP1: Ser407 [Sparser; PMID 22975325]
REM1: Ser18 [REACH, Sparser; PMID 22076634, 28174535]
SNAI1: Ser11 [REACH, Sparser; PMID 21680539, 22276203, 22791710, 24556840, 24565133, 24954011, 25203322, 26848698, 28056869, 28577984, 30927556, 33808323]
SSH1: Ser937 [REACH; PMID 19329994]; Ser978 [REACH; PMID 19329994, 23153585]
VASP: Ser157 [REACH, Sparser; PMID 23846685, 24401601, 28051168]; Ser322 [REACH, Sparser; PMID 23846685, 24401601]; Ser324 [REACH, Sparser; PMID 28051168]